Organism: Maribacter vaceletii. Proteins placed by automatic annotation (unreviewed entries).

Sub-pathway: GMP from XMP (L-Gln route)
Step 1 of 1: GMP synthase (glutamine-hydrolyzing) (EC 6.3.5.2). Genes: guaA (CLV91_3354, A0A495DS93)
  XMP + L-glutamine + ATP + H2O = GMP + L-glutamate + AMP + diphosphate + 2 H(+) [RHEA:11680]

Pathway: GMP biosynthesis (purine metabolism) in Maribacter vaceletii.
